Pyridoxal 5'-phosphate salvage in Paenirhizobium selenitireducens ATCC BAA-1503

Class: Cofactor metabolism. Proteins placed by automatic annotation (unreviewed entries).

Sub-pathway: pyridoxal 5'-phosphate from pyridoxine 5'-phosphate
Step 1 of 1: pyridoxal 5'-phosphate synthase (EC 1.4.3.5). Genes: pdxH (RHIZ70_4066, A0A376AKM1)
  pyridoxine 5'-phosphate + O2 = pyridoxal 5'-phosphate + H2O2 [RHEA:15149]
  pyridoxamine 5'-phosphate + O2 + H2O = pyridoxal 5'-phosphate + H2O2 + NH4(+) [RHEA:15817]
